Lipoprotein biosynthesis (signal peptide cleavage) in Parasedimentitalea marina

Class: Protein modification. Proteins placed by automatic annotation (unreviewed entries).

Other members. Genes: lspA (EBB79_19275, A0A3T0N6Y0)
